Organism: Aspergillus phoenicis ATCC 13157. Proteins placed by automatic annotation (unreviewed entries).

Other members. Genes: M752DRAFT_273437 (A0A370PVW4)

Pathway: ergosterol biosynthesis (steroid metabolism) in Aspergillus phoenicis ATCC 13157.
